# Peroxisome - Clostridium isatidis
KEGG pathway cia04146
Organism: Clostridium isatidis (Prokaryotes > Bacteria > Clostridia > Clostridium)
Derived from the reference map by orthology, which does not show that the pathway is active here.
Class: Cellular Processes > Transport and catabolism

Peroxisomes are essential organelles that play a key role in redox signalling and lipid homeostasis. They contribute to many crucial metabolic processes such as fatty acid oxidation, biosynthesis of ether lipids and free radical detoxification. The biogenesis of peroxisomes starts with the early peroxins PEX3, PEX16 and PEX19 and proceeds via several steps. The import of membrane proteins into peroxisomes needs PEX19 for recognition, targeting and insertion via docking at PEX3. Matrix proteins in the cytosol are recognized by peroxisomal targeting signals (PTS) and transported to the docking complex at the peroxisomal membrane. Peroxisomes' deficiencies lead to severe and often fatal inherited peroxisomal disorders (PD). PDs are usually classified in two groups. The first group is disorders of peroxisome biogenesis which include Zellweger syndrome, and the second group is single peroxisomal enzyme deficiencies.

Genes:
* BEN51_02325: hypothetical protein [K01897; EC 6.2.1.3]
* BEN51_11870: DNA mismatch repair protein MutT [K03426; EC 3.6.1.22]
* BEN51_03100: isocitrate dehydrogenase [K00031; EC 1.1.1.42]
* BEN51_10575: superoxide dismutase [K04564; EC 1.15.1.1]
* BEN51_11835: superoxide dismutase [K04564; EC 1.15.1.1]
